guanosine nucleotides degradation I

Organism: Kalanchoe laxiflora
Source: KlaxifloraCyc enzyme list, placed on PMN pathways by enzyme name (computationally predicted pathway/genome database)

Reaction steps:
1. GMP + H2O => guanosine + phosphate (EC 3.1.3.5; RXN-7609)
   no enzyme is linked to this step in the database
2. H+ + H2O + guanosine => ammonium + xanthosine (EC 3.5.4.15; GUANOSINE-DEAMINASE-RXN)
   no enzyme is linked to this step in the database
3. xanthosine + H2O => D-ribofuranose + xanthine (EC 3.2.2.1; RXN0-363)
   no enzyme is linked to this step in the database
4. xanthine + NAD+ + H2O <=> urate + NADH + H+ (EC 1.17.1.4; RXN0-901)
   enzyme: xanthine:NAD+ oxidoreductase, encoded by Kalax.0287s0005

Genes (1): Kalax.0287s0005

Identifier: PWY-6607
Pathway class: Guanosine Nucleotide Degradation
Part of: superpathway of guanosine nucleotides degradation (plants)
Evidence in the reference record: computational

Summary (from the reference record of this pathway):
General Background The distinction between nucleoside degradation and salvage is not always straight forward. A general rule is that degradation pathways start with the nucleotide forms and convert them to simpler forms, eventually leading to complete mineralization, while salvage pathways start with either the nucleoside or the free base form, and convert those to the nucleotide forms. Nucleotide recycling is achieved by a combination of both types - a nucleotide is partially degraded via a degradation pathway, but the products are shuttled into a salvage pathway rather then towrds complete mineralization. About This Pathway In most plants, purine nucleotides are completely degraded to CO2 and ammonia via the ureides S-allantoin and allantoate. This degradation proceeds via the intermediates xanthine and urate. The initial step of GMP degradation in this pathway is the conversion of GMP to guanosine, which is degraded to xanthine via xanthosine. A different route from guanosine to xanthine is described in pathway guanosine nucleotides degradation II. Studies in tea leaves and cultured Catharanthus roseus cells showed that guanosine deaminase activity was much higher than that of guanine deaminase, indicating that degradation of GMP via the pathway depicted here is likely to be the major route in this plant. However, the guanosine deaminase enzymatic activity has not been reported from other sources. Regardless of the exact steps leading to its formation, xanthine is converted to urate by xanthine dehydrogenase [PMID 14726515], and the latter is converted to S-allantoin as described in urate degradation to allantoin.
